# MED22
Organism: Homo sapiens
Evidence: text mining, prediction, high-throughput screens or automatic expansion of pathway diagrams; not curated as such by hand
Identifier: Q15528
Protein name: Mediator of RNA polymerase II transcription subunit 22

Text-mined or predicted regulation:
Transcription factors without a cited paper, each regulates transcription of MED22: BRCA1, TAF1, ZBTB33 [ENCODE-proximal]; CTCF, EGR1, ETS1 [PAZAR, DoRothEA confidence D]